Organism: Halobellus ruber. Proteins placed by automatic annotation (unreviewed entries).

Member: 7-carboxy-7-deazaguanine synthase (EC 4.3.99.3). Genes: queE (H5V44_16435, A0A7J9SLM7)
  6-carboxy-5,6,7,8-tetrahydropterin + H(+) = 7-carboxy-7-carbaguanine + NH4(+) [RHEA:27974]
Member: 7-cyano-7-deazaguanine synthase (EC 6.3.4.20). Genes: queC (H5V44_16425, A0A7J9SMA1)
  7-carboxy-7-carbaguanine + NH4(+) + 2 ATP = 7-cyano-7-carbaguanine + 2 AMP + 2 diphosphate + 2 H(+) [RHEA:27982]

Pathway: 7-cyano-7-deazaguanine biosynthesis (purine metabolism) in Halobellus ruber.
